A KEGG organism pathway
Organism: Fusobacterium watanabei (Prokaryotes > Bacteria > Fusobacteriota > Fusobacterium)
Derived from the reference map by orthology, which does not show that the pathway is active here.
Only part of this genome's gene assignments is listed here.

## Genes
- ddl (CCUG74246_03930): D-alanine-D-alanine ligase [K01921; EC 6.3.2.4]
- gmhB (CCUG74246_03900): UDP-N-acetylmuramoyl-tripeptide--D-alanyl-D-alanine ligase [K01929; EC 6.3.2.10]
- murG (CCUG74246_03915): UDP-N-acetylglucosamine--N-acetylmuramyl-(pentapeptide) pyrophosphoryl-undecaprenol N-acetylglucosamine transferase [K02563; EC 2.4.1.227]

Name of this pathway: Vancomycin resistance - Fusobacterium watanabei
KEGG pathway fwt01502
Class: Human Diseases > Drug resistance: antimicrobial
